Organism: Sodiomyces alkalinus F11. Proteins placed by automatic annotation (unreviewed entries).

Sub-pathway: L-glutamate from 2-oxoglutarate and L-glutamine (NAD(+) route)
Step 1 of 1: glutamate synthase (NADH) (EC 1.4.1.14). Genes: SODALDRAFT_93085 (A0A3N2Q0K2)
  2 L-glutamate + NAD(+) = L-glutamine + 2-oxoglutarate + NADH + H(+) [RHEA:13753]

Pathway: L-glutamate biosynthesis via GLT pathway (amino-acid biosynthesis) in Sodiomyces alkalinus F11.
